Teichoic acid biosynthesis - Morganella morganii
KEGG pathway mmk00552
Organism: Morganella morganii (Prokaryotes > Bacteria > Enterobacteria > Morganella)
Derived from the reference map by orthology, which does not show that the pathway is active here.
Class: Metabolism > Glycan biosynthesis and metabolism

## Reactions
* di-trans,poly-cis-Undecaprenyl diphosphate => di-trans,poly-cis-Undecaprenyl phosphate. di-trans,poly-cis-Undecaprenyl diphosphate + H2O <=> di-trans,poly-cis-Undecaprenyl phosphate + Orthophosphate (R05627, EC 3.6.1.27). Catalysed by undecaprenyl-diphosphatase: MU9_3289; undecaprenyl-diphosphatase: MU9_1498.
* UDP-N-acetyl-D-glucosamine + di-trans,poly-cis-Undecaprenyl phosphate => N-Acetyl-alpha-D-glucosaminyl-diphospho-ditrans,octacis-undecaprenol. UDP-N-acetyl-D-glucosamine + di-trans,poly-cis-Undecaprenyl phosphate <=> N-Acetyl-alpha-D-glucosaminyl-diphospho-ditrans,octacis-undecaprenol + UMP (R12859, EC 2.7.8.33). Catalysed by UDP-GlcNAc:undecaprenyl-phosphate/decaprenyl-phosphate GlcNAc-1-phosphate transferase: MU9_255.
